Pathway: Purine metabolism - Leeuwenhoekiella obamensis FRT2
KEGG pathway lom00230
Organism: Leeuwenhoekiella obamensis FRT2
The steps and any description are KEGG's general ones. This genome's genes are matched to them by orthology.
Only part of this genome's gene assignments is listed here.
Class: Metabolism > Nucleotide metabolism

[Reactions]
* 5'-Phosphoribosyl-N-formylglycinamide => 2-(Formamido)-N1-(5'-phosphoribosyl)acetamidine. ATP + 5'-Phosphoribosyl-N-formylglycinamide + L-Glutamine + H2O <=> ADP + Orthophosphate + 2-(Formamido)-N1-(5'-phosphoribosyl)acetamidine + L-Glutamate (R04463, EC 6.3.5.3). Catalysed by phosphoribosylformylglycinamidine synthase: purL (FRT2_07410).
* Xanthosine 5'-phosphate => GMP. ATP + Xanthosine 5'-phosphate + Ammonia <=> AMP + Diphosphate + GMP (R01230, EC 6.3.5.2). Catalysed by GMP synthase (glutamine-hydrolysing): guaA (FRT2_04420).
* Xanthosine 5'-phosphate => GMP. ATP + Xanthosine 5'-phosphate + L-Glutamine + H2O <=> AMP + Diphosphate + GMP + L-Glutamate (R01231, EC 6.3.5.2). Catalysed by GMP synthase (glutamine-hydrolysing): guaA.

[Modules complete in this genome]
* De novo purine biosynthesis, PRPP + glutamine => IMP (M00048)
